Pyridoxal 5'-phosphate biosynthesis in Aeromicrobium phragmitis

Class: Cofactor biosynthesis. Proteins placed by automatic annotation (unreviewed entries).

Member: pyridoxal 5'-phosphate synthase (glutamine hydrolyzing) (EC 4.3.3.6). Genes: pdxS (D9V41_11590, A0A3L8PJD9)
  aldehydo-D-ribose 5-phosphate + D-glyceraldehyde 3-phosphate + L-glutamine = pyridoxal 5'-phosphate + L-glutamate + phosphate + 3 H2O + H(+) [RHEA:31507]
Member: pyridoxal 5'-phosphate synthase (glutamine hydrolyzing) (EC 4.3.3.6); glutaminase (EC 3.5.1.2). Genes: pdxT (D9V41_11595, A0A3L8PMX5)
  aldehydo-D-ribose 5-phosphate + D-glyceraldehyde 3-phosphate + L-glutamine = pyridoxal 5'-phosphate + L-glutamate + phosphate + 3 H2O + H(+) [RHEA:31507]
  L-glutamine + H2O = L-glutamate + NH4(+) [RHEA:15889]
